Urate degradation in Streptomyces griseofuscus

Class: Purine metabolism. Proteins placed by automatic annotation (unreviewed entries).

Sub-pathway: (S)-allantoin from urate
Step 1 of 3: factor independent urate hydroxylase (EC 1.7.3.3). Genes: pucL (CQW44_08580, A0A426SBV2)
  urate + O2 + H2O = 5-hydroxyisourate + H2O2 [RHEA:21368]
